Organism: Homo sapiens
Evidence: text mining, prediction, high-throughput screens or automatic expansion of pathway diagrams; not curated as such by hand

Text-mined or predicted regulation:
1. AR (Androgen receptor) regulates transcription of [this gene product] [HTRIdb, ReMap, DoRothEA confidence D; PMID 20610535]
2. FOS (Protein c-Fos) induces transcription of [this gene product] [GEREDB; PMID 11925568]
3. Transcription factors without a cited paper, each regulates transcription of [this gene product]: AHR, ARNT, DUX4, EOMES, FOXA2, FOXO1, GTF2B, HOXB13, LEF1, NANOG, NME2, ONECUT1, OTX2, PAX8, PDX1, POU4F2, POU5F1, SMAD3, ZNF750 [ReMap, DoRothEA confidence D]; CEBPA, CTCF, EGR1, ESR1, GATA3, HNF4A, MITF, PRDM14, RUNX1, STAT1, TAL1, TFAP2C, TP53 [PAZAR, DoRothEA confidence D]; FOXA1, GATA2, SOX2 [PAZAR, ReMap, DoRothEA confidence B]

Target: GRIK2
Identifier: Q13002
Protein name: Glutamate receptor ionotropic, kainate 2